A KEGG organism pathway
Organism: Bombus vancouverensis nearcticus (Eukaryotes > Animals > Insects > Hymenoptera)
Projected from a reference pathway through KEGG orthologs, so not all of it need apply to this organism.

Reactions
* 1D-myo-Inositol 3-phosphate => myo-Inositol. 1D-myo-Inositol 3-phosphate + H2O <=> myo-Inositol + Orthophosphate (R01187, EC 3.1.3.25). Catalysed by myo-inositol-1(or 4)-monophosphatase: 117159380, 117162239, 117163371, 117163372.
* myo-Inositol + CDP-diacylglycerol => 1-Phosphatidyl-D-myo-inositol. CDP-diacylglycerol + myo-Inositol <=> CMP + 1-Phosphatidyl-D-myo-inositol (R01802, EC 2.7.8.11). Catalysed by CDP-diacylglycerol--inositol 3-phosphatidyltransferase: Pis (117161582).
* 1-Phosphatidyl-D-myo-inositol => 1,2-Diacyl-sn-glycerol + Inositol 1-phosphate. 1-Phosphatidyl-D-myo-inositol + H2O <=> Inositol 1-phosphate + 1,2-Diacyl-sn-glycerol (R03332, EC 3.1.4.11). Catalysed by phosphatidylinositol phospholipase C, gamma-1: sl (117164972); phosphatidylinositol phospholipase C, beta: 117157952, 117163764, Plc21C (117164826); phosphatidylinositol phospholipase C, epsilon: 117159646.
* Inositol 1-phosphate => myo-Inositol. Inositol 1-phosphate + H2O <=> myo-Inositol + Orthophosphate (R01185, EC 3.1.3.25). Catalysed by myo-inositol-1(or 4)-monophosphatase: 117159380, 117162239, 117163371, 117163372.
* 1,2-Diacyl-sn-glycerol => Phosphatidate. ATP + 1,2-Diacyl-sn-glycerol <=> ADP + Phosphatidate (R02240, EC 2.7.1.107). Catalysed by diacylglycerol kinase (ATP): Dgkepsilon (117155195), 117155934, 117159665, Dgk (117164618), rdgA (117166665).
* Phosphatidate => CDP-diacylglycerol. CTP + Phosphatidate <=> Diphosphate + CDP-diacylglycerol (R01799, EC 2.7.7.41). Catalysed by phosphatidate cytidylyltransferase: Cds (117158463).
* 1-Phosphatidyl-D-myo-inositol => 1-Phosphatidyl-1D-myo-inositol 4-phosphate. ATP + 1-Phosphatidyl-D-myo-inositol <=> ADP + 1-Phosphatidyl-1D-myo-inositol 4-phosphate (R03361, EC 2.7.1.67). Catalysed by phosphatidylinositol 4-kinase A: Pi4KIIIalpha (117160128); phosphatidylinositol 4-kinase type 2: Pi4KIIalpha (117166455); phosphatidylinositol 4-kinase B: fwd (117156950).
* 1-Phosphatidyl-1D-myo-inositol 4-phosphate => 1-Phosphatidyl-D-myo-inositol 4,5-bisphosphate. ATP + 1-Phosphatidyl-1D-myo-inositol 4-phosphate <=> ADP + 1-Phosphatidyl-D-myo-inositol 4,5-bisphosphate (R03469, EC 2.7.1.68). Catalysed by 1-phosphatidylinositol-4-phosphate 5-kinase: PIP5K59B (117164647).
* 1-Phosphatidyl-D-myo-inositol 4,5-bisphosphate => D-myo-Inositol 1,4,5-trisphosphate + 1,2-Diacyl-sn-glycerol. 1-Phosphatidyl-D-myo-inositol 4,5-bisphosphate + H2O <=> D-myo-Inositol 1,4,5-trisphosphate + 1,2-Diacyl-sn-glycerol (R03435, EC 3.1.4.11). Catalysed by phosphatidylinositol phospholipase C, gamma-1: sl; phosphatidylinositol phospholipase C, beta: 117157952, 117163764, Plc21C; phosphatidylinositol phospholipase C, epsilon: 117159646.
* D-myo-Inositol 1,4,5-trisphosphate => 1D-myo-Inositol 1,4-bisphosphate. D-myo-Inositol 1,4,5-trisphosphate + H2O <=> 1D-myo-Inositol 1,4-bisphosphate + Orthophosphate (R03394, EC 3.1.3.56). Catalysed by inositol polyphosphate 5-phosphatase INPP5A: 5PtaseI (117166206).
* 1D-myo-Inositol 1,4-bisphosphate => myo-Inositol 4-phosphate. 1D-myo-Inositol 1,3,4-trisphosphate + H2O <=> D-myo-Inositol 3,4-bisphosphate + Orthophosphate (R03427, EC 3.1.3.57). Catalysed by inositol polyphosphate 1-phosphatase: Ipp (117166507).
* myo-Inositol 4-phosphate => myo-Inositol. myo-Inositol 4-phosphate + H2O <=> myo-Inositol + Orthophosphate (R01186, EC 3.1.3.25). Catalysed by myo-inositol-1(or 4)-monophosphatase: 117159380, 117162239, 117163371, 117163372.
* D-myo-Inositol 1,4,5-trisphosphate => 1D-myo-Inositol 1,3,4,5-tetrakisphosphate. ATP + D-myo-Inositol 1,4,5-trisphosphate <=> ADP + 1D-myo-Inositol 1,3,4,5-tetrakisphosphate (R03433, EC 2.7.1.127). Catalysed by 1D-myo-inositol-triphosphate 3-kinase: IP3K1 (117153921), IP3K2 (117156668).
* 1D-myo-Inositol 1,3,4,5-tetrakisphosphate => 1D-myo-Inositol 1,3,4-trisphosphate. 1D-myo-Inositol 1,3,4,5-tetrakisphosphate + H2O <=> 1D-myo-Inositol 1,3,4-trisphosphate + Orthophosphate (R03430, EC 3.1.3.56). Catalysed by inositol polyphosphate 5-phosphatase INPP5A: 5PtaseI.
* 1D-myo-Inositol 1,3,4-trisphosphate => D-myo-Inositol 3,4-bisphosphate. 1D-myo-Inositol 1,4-bisphosphate + H2O <=> myo-Inositol 4-phosphate + Orthophosphate (R03393, EC 3.1.3.57). Catalysed by inositol polyphosphate 1-phosphatase: Ipp.
* 1D-myo-Inositol 1,3,4-trisphosphate => 1D-myo-Inositol 1,3,4,6-tetrakisphosphate. ATP + 1D-myo-Inositol 1,3,4-trisphosphate <=> ADP + 1D-myo-Inositol 1,3,4,6-tetrakisphosphate (R03429, EC 2.7.1.159). Catalysed by inositol-1,3,4-trisphosphate 5/6-kinase / inositol-tetrakisphosphate 1-kinase: 117158611.
* 1D-myo-Inositol 1,3,4,6-tetrakisphosphate => 1D-myo-Inositol 1,3,4,5,6-pentakisphosphate. ATP + 1D-myo-Inositol 1,3,4,6-tetrakisphosphate <=> ADP + 1D-myo-Inositol 1,3,4,5,6-pentakisphosphate (R03478, EC 2.7.1.140). Catalysed by inositol-polyphosphate multikinase: Ipk2 (117165843).
* 1D-myo-Inositol 1,3,4,5,6-pentakisphosphate => Phytic acid. Phytic acid + ADP <=> 1D-myo-Inositol 1,3,4,5,6-pentakisphosphate + ATP (R05202, EC 2.7.1.158). Catalysed by inositol-pentakisphosphate 2-kinase: Ipk1 (117161282).
* Phytic acid => 1-Diphosinositol pentakisphosphate. ATP + Phytic acid <=> ADP + 1-Diphosinositol pentakisphosphate (R05799, EC 2.7.4.24). Catalysed by inositol-hexakisphosphate/diphosphoinositol-pentakisphosphate 1-kinase: l(1)G0196 (117154965).
* 1-Diphosinositol pentakisphosphate => 1D-myo-Inositol 1,5-bis(diphosphate) 2,3,4,6-tetrakisphosphate. ATP + 1-Diphosinositol pentakisphosphate <=> ADP + 1D-myo-Inositol 1,5-bis(diphosphate) 2,3,4,6-tetrakisphosphate (R10548, EC 2.7.4.21). Catalysed by inositol-hexakisphosphate 5-kinase: 117159971.
* Phytic acid => 5-PP-InsP5. ATP + Phytic acid <=> ADP + 5-PP-InsP5 (R09087, EC 2.7.4.21). Catalysed by inositol-hexakisphosphate 5-kinase: 117159971.
* 5-PP-InsP5 => 1D-myo-Inositol 1,5-bis(diphosphate) 2,3,4,6-tetrakisphosphate. ATP + 5-PP-InsP5 <=> ADP + 1D-myo-Inositol 1,5-bis(diphosphate) 2,3,4,6-tetrakisphosphate (R08964, EC 2.7.4.24). Catalysed by inositol-hexakisphosphate/diphosphoinositol-pentakisphosphate 1-kinase: l(1)G0196.
* 1D-myo-Inositol 1,3,4-trisphosphate => D-myo-Inositol 1,3-bisphosphate. 1D-myo-Inositol 1,3,4-trisphosphate + H2O <=> D-myo-Inositol 1,3-bisphosphate + Orthophosphate (R10950, EC 3.1.3.66). Catalysed by inositol polyphosphate-4-phosphatase: 117153320.
* 1D-myo-Inositol 1,3,4,5-tetrakisphosphate => 1D-myo-Inositol 1,3,4,5,6-pentakisphosphate. ATP + 1D-myo-Inositol 1,3,4,5-tetrakisphosphate <=> ADP + 1D-myo-Inositol 1,3,4,5,6-pentakisphosphate (R10953, EC 2.7.1.151). Catalysed by inositol-polyphosphate multikinase: Ipk2.
* D-myo-Inositol 1,4,5-trisphosphate => 1D-myo-Inositol 1,4,5,6-tetrakisphosphate. ATP + D-myo-Inositol 1,4,5-trisphosphate <=> ADP + 1D-myo-Inositol 1,4,5,6-tetrakisphosphate (R05800, EC 2.7.1.151). Catalysed by inositol-polyphosphate multikinase: Ipk2.
* 1D-myo-Inositol 1,4,5,6-tetrakisphosphate => 1D-myo-Inositol 1,3,4,5,6-pentakisphosphate. ATP + 1D-myo-Inositol 1,4,5,6-tetrakisphosphate <=> ADP + 1D-myo-Inositol 1,3,4,5,6-pentakisphosphate (R05801, EC 2.7.1.151). Catalysed by inositol-polyphosphate multikinase: Ipk2.
* 1-Phosphatidyl-D-myo-inositol 4,5-bisphosphate => 1-Phosphatidyl-1D-myo-inositol 4-phosphate. 1-Phosphatidyl-D-myo-inositol 4,5-bisphosphate + H2O <=> 1-Phosphatidyl-1D-myo-inositol 4-phosphate + Orthophosphate (R04404, EC 3.1.3.36). Catalysed by inositol polyphosphate 5-phosphatase INPP5B/F: Ocrl (117157867); inositol polyphosphate 5-phosphatase INPP5E: INPP5E (117166534); synaptojanin: Synj (117154335).
* 1-Phosphatidyl-1D-myo-inositol 4-phosphate => 1-Phosphatidyl-1D-myo-inositol 3,4-bisphosphate. ATP + 1-Phosphatidyl-1D-myo-inositol 4-phosphate <=> ADP + 1-Phosphatidyl-1D-myo-inositol 3,4-bisphosphate (R05795, EC 2.7.1.154). Catalysed by phosphatidylinositol-4-phosphate 3-kinase: Pi3K68D (117156761); phosphoinositide-3-kinase regulatory subunit alpha/beta/delta: Pi3K21B (117156020).
* 1-Phosphatidyl-1D-myo-inositol 3,4-bisphosphate => 1-Phosphatidyl-1D-myo-inositol 3-phosphate. D-myo-Inositol 3,4-bisphosphate + H2O <=> 1D-myo-Inositol 3-phosphate + Orthophosphate (R04372, EC 3.1.3.66). Catalysed by inositol polyphosphate-4-phosphatase: 117153320.
* 1-Phosphatidyl-1D-myo-inositol 3-phosphate => 1-Phosphatidyl-D-myo-inositol. 1-Phosphatidyl-1D-myo-inositol 3-phosphate + H2O <=> 1-Phosphatidyl-D-myo-inositol + Orthophosphate (R03363, EC 3.1.3.67). Catalysed by phosphatidylinositol-3,4,5-trisphosphate 3-phosphatase and dual-specificity protein phosphatase PTEN: Pten (117164124).
* 1-Phosphatidyl-D-myo-inositol => 1-Phosphatidyl-1D-myo-inositol 3-phosphate. ATP + 1-Phosphatidyl-D-myo-inositol <=> ADP + 1-Phosphatidyl-1D-myo-inositol 3-phosphate (R03362, EC 2.7.1.137, 2.7.1.154). Catalysed by phosphatidylinositol 3-kinase: Pi3K59F (117166625); phosphatidylinositol-4-phosphate 3-kinase: Pi3K68D; phosphoinositide-3-kinase regulatory subunit alpha/beta/delta: Pi3K21B.
* 1-Phosphatidyl-1D-myo-inositol 3-phosphate => 1-Phosphatidyl-1D-myo-inositol 3,5-bisphosphate. ATP + 1-Phosphatidyl-1D-myo-inositol 3-phosphate <=> ADP + 1-Phosphatidyl-1D-myo-inositol 3,5-bisphosphate (R05802, EC 2.7.1.150). Catalysed by 1-phosphatidylinositol-3-phosphate 5-kinase: fab1 (117159664).
* 1-Phosphatidyl-1D-myo-inositol 3,5-bisphosphate => 1-Phosphatidyl-1D-myo-inositol 5-phosphate. 1-Phosphatidyl-1D-myo-inositol 3,5-bisphosphate + H2O <=> 1-Phosphatidyl-1D-myo-inositol 5-phosphate + Orthophosphate (R10928, EC 3.1.3.95). Catalysed by myotubularin-related protein 1/2: mtm (117153957); myotubularin-related protein 3/4: 117163097; myotubularin-related protein 6/7/8: Mtmr6 (117161206); myotubularin-related protein 14: EDTP (117160776).
* 1-Phosphatidyl-1D-myo-inositol 5-phosphate => 1-Phosphatidyl-D-myo-inositol 4,5-bisphosphate. ATP + 1-Phosphatidyl-1D-myo-inositol 5-phosphate <=> ADP + 1-Phosphatidyl-D-myo-inositol 4,5-bisphosphate (R05803, EC 2.7.1.149). Catalysed by 1-phosphatidylinositol-5-phosphate 4-kinase: PIP4K (117155529).
* 1-Phosphatidyl-D-myo-inositol 4,5-bisphosphate => Phosphatidylinositol-3,4,5-trisphosphate. ATP + 1-Phosphatidyl-D-myo-inositol 4,5-bisphosphate <=> ADP + Phosphatidylinositol-3,4,5-trisphosphate (R04545, EC 2.7.1.153). Catalysed by phosphatidylinositol-4,5-bisphosphate 3-kinase catalytic subunit alpha/beta/delta: Pi3K92E (117166710); phosphoinositide-3-kinase regulatory subunit alpha/beta/delta: Pi3K21B.
* Phosphatidylinositol-3,4,5-trisphosphate => 1-Phosphatidyl-D-myo-inositol 4,5-bisphosphate. Phosphatidylinositol-3,4,5-trisphosphate + H2O <=> 1-Phosphatidyl-D-myo-inositol 4,5-bisphosphate + Orthophosphate (R04513, EC 3.1.3.67). Catalysed by phosphatidylinositol-3,4,5-trisphosphate 3-phosphatase and dual-specificity protein phosphatase PTEN: Pten.
* 1-Phosphatidyl-D-myo-inositol 4,5-bisphosphate => 1-Phosphatidyl-1D-myo-inositol 5-phosphate. 1-Phosphatidyl-D-myo-inositol 4,5-bisphosphate + H2O <=> 1-Phosphatidyl-1D-myo-inositol 5-phosphate + Orthophosphate (R08981, EC 3.1.3.78). Catalysed by phosphatidylinositol-4,5-bisphosphate 4-phosphatase: 117162943.
* Phosphatidylinositol-3,4,5-trisphosphate => 1-Phosphatidyl-1D-myo-inositol 3,4-bisphosphate. Phosphatidylinositol-3,4,5-trisphosphate + H2O <=> 1-Phosphatidyl-1D-myo-inositol 3,4-bisphosphate + Orthophosphate (R09827, EC 3.1.3.36). Catalysed by inositol polyphosphate 5-phosphatase INPP5B/F: Ocrl; inositol polyphosphate 5-phosphatase INPP5E: INPP5E; synaptojanin: Synj.
* 1-Phosphatidyl-1D-myo-inositol 4-phosphate => 1,2-Diacyl-sn-glycerol + 1D-myo-Inositol 1,4-bisphosphate. 1-Phosphatidyl-1D-myo-inositol 4-phosphate + H2O <=> 1D-myo-Inositol 1,4-bisphosphate + 1,2-Diacyl-sn-glycerol (R10952, EC 3.1.4.11). Catalysed by phosphatidylinositol phospholipase C, gamma-1: sl; phosphatidylinositol phospholipase C, beta: 117157952, 117163764, Plc21C; phosphatidylinositol phospholipase C, epsilon: 117159646.
* 1-Phosphatidyl-1D-myo-inositol 4-phosphate => 1-Phosphatidyl-D-myo-inositol. 1-Phosphatidyl-1D-myo-inositol 4-phosphate + H2O <=> 1-Phosphatidyl-D-myo-inositol + Orthophosphate (R11680, EC 3.1.3.-). Catalysed by phosphatidylinositol 4-phosphatase: Sac1 (117155927); phosphatidylinositol 4-phosphatase: sp3 (117164538).
* 1-Phosphatidyl-D-myo-inositol => 1-Phosphatidyl-1D-myo-inositol 5-phosphate. ATP + 1-Phosphatidyl-D-myo-inositol <=> ADP + 1-Phosphatidyl-1D-myo-inositol 5-phosphate (R10951, EC 2.7.1.150). Catalysed by 1-phosphatidylinositol-3-phosphate 5-kinase: fab1.

Other genes on the map
* 117160764: putative inositol monophosphatase 3 [K15759; EC 3.1.3.7]
* 117159743: inositol 1,4,5-trisphosphate receptor isoform X1 [K04958]
* Pkc53E (117153141): protein kinase C, brain isozyme isoform X1 [K02677; EC 2.7.11.13]

The pathway described above: Phosphatidylinositol signaling system - Bombus vancouverensis nearcticus
KEGG pathway bvan04070
Class: Environmental Information Processing > Signal transduction
